AGORA2 Cellulosilyticum lentocellum DSM 5427: Glycerophospholipid metabolism
Organism: Cellulosilyticum lentocellum DSM 5427
141 reactions and 18 genes.

reaction | equation | compartment | EC | gene rule | PMID
14-methyl-hexa-decanoyl-ACP[acyl-carrier-protein] transferase | 14-methyl-hexa-decanoyl-ACP + CoA ⇌ acyl carrier protein + fa12coa,Anteiso-C17:0 CoA Anteisoheptadecanoyl-CoA | cytosol | 2.3.1.180 | g.2732.peg.1210 | -
2-methylbutanoyl-CoA[acyl-carrier-protein] transferase | 2-methylbutanoyl-CoA(4-) + acyl carrier protein ⇌ 2-methylbutanoyl-ACP,2-methylbutyryl-ACP + CoA | cytosol | 2.3.1.180 | g.2732.peg.1210 | -
12-methyl-tetra-decanoyl-ACP[acyl-carrier-protein] transferase | 12-methyl-tetra-decanoyl-ACP + CoA ⇌ acyl carrier protein + fa4coa,Anteiso-C15:0 CoA Anteisopentadecanoyl-CoA | cytosol | 2.3.1.180 | g.2732.peg.1210 | -
2-methylpropionyl-CoA[acyl-carrier-protein] transferase | acyl carrier protein + isobutyryl-CoA(4-) ⇌ 2-methylpropionyl-ACP,isobutyryl-ACP + CoA | cytosol | 2.3.1.180 | g.2732.peg.1210 | -
14-methyl-pentadecanoyl-ACP[acyl-carrier-protein] transferase | 14-methyl-pentadecanoyl-ACP + CoA ⇌ acyl carrier protein + fa6coa,Iso-C16:0 CoA Isohexadecanoyl-CoA | cytosol | 2.3.1.180 | g.2732.peg.1210 | -
15-methyl-hexa-decanoyl-ACP[acyl-carrier-protein] transferase | 15-methyl-hexa-decanoyl-ACP + CoA ⇌ acyl carrier protein + fa11coa, Iso-C17:0 CoA Isoheptadecanoyl-CoA | cytosol | 2.3.1.180 | g.2732.peg.1210 | -
13-methyl-tetra-decanoyl-ACP[acyl-carrier-protein] transferase | 13-methyl-tetra-decanoyl-ACP + CoA ⇌ acyl carrier protein + fa3coa,Iso-C15:0 CoA Isopentadecanoyl-CoA | cytosol | 2.3.1.180 | g.2732.peg.1210 | -
12-methyl-tridecanoyl-ACP[acyl-carrier-protein] transferase | 12-methyl-tridecanoyl-ACP + CoA ⇌ acyl carrier protein + fa1coa,Iso-C14:0 CoA Isotetradecanoyl-CoA | cytosol | 2.3.1.180 | g.2732.peg.1210 | -
3-methylbutanoyl-CoA[acyl-carrier-protein] transferase | acyl carrier protein + Isovaleryl-CoA ⇌ 3-methylbutanoyl-ACP,isovaleryl-ACP + CoA | cytosol | 2.3.1.180 | g.2732.peg.1210 | -
hexadecanoyl-ACP[acyl-carrier-protein] transferase | CoA + Palmitoyl-ACP (n-C16:0ACP) ⇌ acyl carrier protein + Palmitoyl-CoA (n-C16:0CoA) | cytosol | 2.3.1.180 | g.2732.peg.1210 | -
stearyl-ACP[acyl-carrier-protein] transferase | CoA + Octadecanoyl-ACP (n-C18:0ACP) ⇌ acyl carrier protein + Stearoyl-CoA (n-C18:0CoA) | cytosol | 2.3.1.180 | g.2732.peg.1210 | -
tetradecanoyl-ACP[acyl-carrier-protein] transferase | CoA + Myristoyl-ACP (n-C14:0ACP) ⇌ acyl carrier protein + Tetradecanoyl-CoA (n-C14:0CoA) | cytosol | 2.3.1.180 | g.2732.peg.1210 | -
myristoyl-1-acylglycerol-3-phosphate O-acyltransferase | 1-tetradecanoyl-sn-glycerol 3-phosphate + Tetradecanoyl-CoA (n-C14:0CoA) → CoA + 1,2-ditetradecanoyl-sn-glycerol 3-phosphate | cytosol | 2.3.1.51 | g.2732.peg.3935 or g.2732.peg.1262 | -
CDP-diacylglycerol synthetase (n-C14:0) | CTP + H+ + 1,2-ditetradecanoyl-sn-glycerol 3-phosphate → CDP-1,2-ditetradecanoylglycerol + Diphosphate | cytosol | 2.7.7.41 | g.2732.peg.2759 | -
Phosphatidylglycerol synthase (n-C14:0) | CDP-1,2-ditetradecanoylglycerol + Glycerol 3-phosphate → CMP + H+ + Phosphatidylglycerophosphate (ditetradecanoyl, n-C14:0) | cytosol | 2.7.8.5 | g.2732.peg.1751 | -
stearoyl-1-acylglycerol-3-phosphate O-acyltransferase | 1-octadecanoyl-sn-glycerol 3-phosphate + Stearoyl-CoA (n-C18:0CoA) → CoA + 1,2-dioctadecanoyl-sn-glycerol 3-phosphate | cytosol | 2.3.1.51 | g.2732.peg.1262 or g.2732.peg.3935 | -
CDP-diacylglycerol synthetase (n-C18:0) | CTP + H+ + 1,2-dioctadecanoyl-sn-glycerol 3-phosphate → CDP-1,2-dioctadecanoylglycerol + Diphosphate | cytosol | 2.7.7.41 | g.2732.peg.2759 | -
Phosphatidylglycerol synthase (n-C18:0) | CDP-1,2-dioctadecanoylglycerol + Glycerol 3-phosphate → CMP + H+ + Phosphatidylglycerophosphate (dioctadecanoyl, n-C18:0) | cytosol | 2.7.8.5 | g.2732.peg.1751 | -
phosphatidylglycerol phosphate phosphatase (n-C18:0) | H2O + Phosphatidylglycerophosphate (dioctadecanoyl, n-C18:0) → Phosphatidylglycerol (dioctadecanoyl, n-C18:0) + phosphate | cytosol | 3.1.3.27 | - | -
stearoyl-cardiolipin synthase | 2 Phosphatidylglycerol (dioctadecanoyl, n-C18:0) ⇌ cardiolipin (tetraoctadecanoyl, n-C18:0) + Glycerol | cytosol | 2.7.8.- | g.2732.peg.3136 or g.2732.peg.1507 or g.2732.peg.1253 | -
myristoyl-cardiolipin synthase | 2 Phosphatidylglycerol (ditetradecanoyl, n-C14:0) ⇌ cardiolipin (tetratetradecanoyl, n-C14:0) + Glycerol | cytosol | 2.7.8.- | g.2732.peg.1253 or g.2732.peg.1507 or g.2732.peg.3136 | -
palmitoyl-cardiolipin synthase | 2 Phosphatidylglycerol (dihexadecanoyl, n-C16:0) ⇌ cardiolipin (tetrahexadecanoyl, n-C16:0) + Glycerol | cytosol | 2.7.8.- | g.2732.peg.3136 or g.2732.peg.1507 or g.2732.peg.1253 | -
anteisopentadecanoyl-cardiolipin synthase | 2 Phosphatidylglycerol (12-methyl-tetradecanoyl, anteiso-C15) ⇌ cardiolipin (12-methyl-tetradecanoyl, anteiso-C15) + Glycerol | cytosol | 2.7.8.- | g.2732.peg.1507 or g.2732.peg.1253 or g.2732.peg.3136 | -
anteisoheptadecanoyl-cardiolipin synthase | 2 Phosphatidylglycerol (14-methyl-hexadecanoyl, anteiso-C17) ⇌ cardiolipin (14-methyl-hexadecanoyl, anteiso-C17) + Glycerol | cytosol | 2.7.8.- | g.2732.peg.1507 or g.2732.peg.1253 or g.2732.peg.3136 | -
isotetradecanoyl-cardiolipin synthase | 2 Phosphatidylglycerol (12-methyltridecanoyl, iso-C14) ⇌ cardiolipin (12-methyl-tridecanoyl, iso-C14) + Glycerol | cytosol | 2.7.8.- | g.2732.peg.1253 or g.2732.peg.1507 or g.2732.peg.3136 | -
isopentadecanoyl-cardiolipin synthase | 2 Phosphatidylglycerol (13-methyltetradecanoyl, iso-C15) ⇌ cardiolipin (13-methyl-tetradecanoyl, iso-C15) + Glycerol | cytosol | 2.7.8.- | g.2732.peg.3136 or g.2732.peg.1507 or g.2732.peg.1253 | -
isohexadecanoyl-cardiolipin synthase | 2 Phosphatidylglycerol (14-methylpentadecanoyl, iso-C16) ⇌ cardiolipin (14-methyl-pentadecanoyl, iso-C16) + Glycerol | cytosol | 2.7.8.- | g.2732.peg.3136 or g.2732.peg.1507 or g.2732.peg.1253 | -
isoheptadecanoyl-cardiolipin synthase | 2 Phosphatidylglycerol (15-methyl-hexadecanoyl, iso-C17) ⇌ cardiolipin (15-methyl-hexadecanoyl, iso-C17) + Glycerol | cytosol | 2.7.8.- | g.2732.peg.1253 or g.2732.peg.1507 or g.2732.peg.3136 | -
Glycerol dehydrogenase | Glycerol + NAD+ → glycerone + H+ + NADH | cytosol | 1.1.1.6 | g.2732.peg.620 or g.2732.peg.620 | -
Glycerol Kinase | ATP + Glycerol → ADP + Glycerol 3-phosphate + H+ | cytosol | 2.7.1.30 | g.2732.peg.3427 | -
glycerol-3-phosphate acyltransferase (C12:0) | Dodecanoyl-ACP (n-C12:0ACP) + Glycerol 3-phosphate → 1-acyl-sn-glycerol 3-phosphate(2-) + acyl carrier protein | cytosol | 2.3.1.15 | g.2732.peg.299 and g.2732.peg.802 | -
1-tetradecanoyl-sn-glycerol 3-phosphate O-acyltransferase (n-C12:0) | 1-acyl-sn-glycerol 3-phosphate(2-) + Dodecanoyl-ACP (n-C12:0ACP) → acyl carrier protein + 1,2-didodecanoyl-sn-glycerol 3-phosphate | cytosol | 2.3.1.51 | g.2732.peg.3935 or g.2732.peg.1262 | -
CDP-diacylglycerol synthetase (n-C12:0) | CTP + H+ + 1,2-didodecanoyl-sn-glycerol 3-phosphate → CDP-1,2-didodecanoylglycerol + Diphosphate | cytosol | 2.7.7.41 | g.2732.peg.2759 | -
Phosphatidylglycerol synthase (n-C12:0) | CDP-1,2-didodecanoylglycerol + Glycerol 3-phosphate → CMP + H+ + Phosphatidylglycerophosphate (didodecanoyl, n-C12:0) | cytosol | 2.7.8.5 | g.2732.peg.1751 | -
Lysophospholipase L1 (2-acylglycerophosphotidate, n-C12:0) | 1-acyl-sn-glycerol 3-phosphate(2-) + H2O → laurate + Glycerol 3-phosphate + H+ | cytosol | 3.1.1.5 | g.2732.peg.676 | -
glycerol-3-phosphate acyltransferase (C14:0) | Glycerol 3-phosphate + Myristoyl-ACP (n-C14:0ACP) → 1-tetradecanoyl-sn-glycerol 3-phosphate + acyl carrier protein | cytosol | 2.3.1.15 | g.2732.peg.299 and g.2732.peg.802 | -
1-tetradecanoyl-sn-glycerol 3-phosphate O-acyltransferase (n-C14:0) | 1-tetradecanoyl-sn-glycerol 3-phosphate + Myristoyl-ACP (n-C14:0ACP) → acyl carrier protein + 1,2-ditetradecanoyl-sn-glycerol 3-phosphate | cytosol | 2.3.1.51 | g.2732.peg.3935 or g.2732.peg.1262 | -
Lysophospholipase L1 (2-acylglycerophosphotidate, n-C14:0) | 1-tetradecanoyl-sn-glycerol 3-phosphate + H2O → Glycerol 3-phosphate + H+ + tetradecanoate (n-C14:0) | cytosol | 3.1.1.5 | g.2732.peg.676 | -
glycerol-3-phosphate acyltransferase (C14:1) | Glycerol 3-phosphate + cis-tetradec-7-enoyl-[acyl-carrier protein] (n-C14:1) → 1-tetradec-7-enoyl-sn-glycerol 3-phosphate + acyl carrier protein | cytosol | 2.3.1.15 | g.2732.peg.299 and g.2732.peg.802 | -
1-tetradec-7-enoyl-sn-glycerol 3-phosphate O-acyltransferase (n-C14:1) | 1-tetradec-7-enoyl-sn-glycerol 3-phosphate + cis-tetradec-7-enoyl-[acyl-carrier protein] (n-C14:1) → acyl carrier protein + 1,2-ditetradec-7-enoyl-sn-glycerol 3-phosphate | cytosol | 2.3.1.51 | g.2732.peg.3935 or g.2732.peg.1262 | -
CDP-diacylglycerol synthetase (n-C14:1) | CTP + H+ + 1,2-ditetradec-7-enoyl-sn-glycerol 3-phosphate → CDP-1,2-ditetradec-7-enoylglycerol + Diphosphate | cytosol | 2.7.7.41 | g.2732.peg.2759 | -
Phosphatidylglycerol synthase (n-C14:1) | CDP-1,2-ditetradec-7-enoylglycerol + Glycerol 3-phosphate → CMP + H+ + Phosphatidylglycerophosphate (ditetradec-7-enoyl, n-C14:1) | cytosol | 2.7.8.5 | g.2732.peg.1751 | -
Lysophospholipase L1 (2-acylglycerophosphotidate, n-C14:1) | 1-tetradec-7-enoyl-sn-glycerol 3-phosphate + H2O → Glycerol 3-phosphate + H+ + tetradecenoate (n-C14:1) | cytosol | 3.1.1.5 | g.2732.peg.676 | -
glycerol-3-phosphate acyltransferase (C16:0) | Glycerol 3-phosphate + Palmitoyl-ACP (n-C16:0ACP) → 1-hexadecanoyl-sn-glycerol 3-phosphate + acyl carrier protein | cytosol | 2.3.1.15 | g.2732.peg.802 and g.2732.peg.299 | -
palmitoyl-1-acylglycerol-3-phosphate O-acyltransferase | 1-hexadecanoyl-sn-glycerol 3-phosphate + Palmitoyl-CoA (n-C16:0CoA) → CoA + 1,2-dihexadecanoyl-sn-glycerol 3-phosphate | cytosol | 2.3.1.51 | g.2732.peg.1262 or g.2732.peg.3935 | -
CDP-diacylglycerol synthetase (n-C16:0) | CTP + H+ + 1,2-dihexadecanoyl-sn-glycerol 3-phosphate → CDP-1,2-dihexadecanoylglycerol + Diphosphate | cytosol | 2.7.7.41 | g.2732.peg.2759 | -
Phosphatidylglycerol synthase (n-C16:0) | CDP-1,2-dihexadecanoylglycerol + Glycerol 3-phosphate → CMP + H+ + Phosphatidylglycerophosphate (dihexadecanoyl, n-C16:0) | cytosol | 2.7.8.5 | g.2732.peg.1751 | -
1-hexadecanoyl-sn-glycerol 3-phosphate O-acyltransferase (n-C16:0) | 1-hexadecanoyl-sn-glycerol 3-phosphate + Palmitoyl-ACP (n-C16:0ACP) → acyl carrier protein + 1,2-dihexadecanoyl-sn-glycerol 3-phosphate | cytosol | 2.3.1.51 | g.2732.peg.3935 or g.2732.peg.1262 | -
Lysophospholipase L1 (2-acylglycerophosphotidate, n-C16:0) | 1-hexadecanoyl-sn-glycerol 3-phosphate + H2O → Glycerol 3-phosphate + H+ + Hexadecanoate (n-C16:0) | cytosol | 3.1.1.5 | g.2732.peg.676 | -
glycerol-3-phosphate acyltransferase (C16:1) | Glycerol 3-phosphate + cis-hexadec-9-enoyl-[acyl-carrier protein] (n-C16:1) → 1-hexadec-9-enoyl-sn-glycerol 3-phosphate + acyl carrier protein | cytosol | 2.3.1.15 | g.2732.peg.299 and g.2732.peg.802 | -
1-hexadec-7-enoyl-sn-glycerol 3-phosphate O-acyltransferase (n-C16:1) | 1-hexadec-9-enoyl-sn-glycerol 3-phosphate + cis-hexadec-9-enoyl-[acyl-carrier protein] (n-C16:1) → acyl carrier protein + 1,2-dihexadec-9-enoyl-sn-glycerol 3-phosphate | cytosol | 2.3.1.51 | g.2732.peg.3935 or g.2732.peg.1262 | -
CDP-diacylglycerol synthetase (n-C16:1) | CTP + H+ + 1,2-dihexadec-9-enoyl-sn-glycerol 3-phosphate → CDP-1,2-dihexadec-9-enoylglycerol + Diphosphate | cytosol | 2.7.7.41 | g.2732.peg.2759 | -
Phosphatidylglycerol synthase (n-C16:1) | CDP-1,2-dihexadec-9-enoylglycerol + Glycerol 3-phosphate → CMP + H+ + Phosphatidylglycerophosphate (dihexadec-9-enoyl, n-C16:1) | cytosol | 2.7.8.5 | g.2732.peg.1751 | -
Lysophospholipase L1 (2-acylglycerophosphotidate, n-C16:1) | 1-hexadec-9-enoyl-sn-glycerol 3-phosphate + H2O → Glycerol 3-phosphate + H+ + Hexadecenoate (n-C16:1) | cytosol | 3.1.1.5 | g.2732.peg.676 | -
glycerol-3-phosphate acyltransferase (C18:0) | Glycerol 3-phosphate + Octadecanoyl-ACP (n-C18:0ACP) → 1-octadecanoyl-sn-glycerol 3-phosphate + acyl carrier protein | cytosol | 2.3.1.15 | g.2732.peg.802 and g.2732.peg.299 | -
1-octadecanoyl-sn-glycerol 3-phosphate O-acyltransferase (n-C18:0) | 1-octadecanoyl-sn-glycerol 3-phosphate + Octadecanoyl-ACP (n-C18:0ACP) → acyl carrier protein + 1,2-dioctadecanoyl-sn-glycerol 3-phosphate | cytosol | 2.3.1.51 | g.2732.peg.1262 or g.2732.peg.3935 | -
Lysophospholipase L1 (2-acylglycerophosphotidate, n-C18:0) | 1-octadecanoyl-sn-glycerol 3-phosphate + H2O → Glycerol 3-phosphate + H+ + octadecanoate (n-C18:0) | cytosol | 3.1.1.5 | g.2732.peg.676 | -
glycerol-3-phosphate acyltransferase (C18:1) | Glycerol 3-phosphate + cis-octadec-11-enoyl-[acyl-carrier protein] (n-C18:1) → 1-octadec-11-enoyl-sn-glycerol 3-phosphate + acyl carrier protein | cytosol | 2.3.1.15 | g.2732.peg.299 and g.2732.peg.802 | -
1-octadec-7-enoyl-sn-glycerol 3-phosphate O-acyltransferase (n-C18:1) | 1-octadec-11-enoyl-sn-glycerol 3-phosphate + cis-octadec-11-enoyl-[acyl-carrier protein] (n-C18:1) → acyl carrier protein + 1,2-dioctadec-11-enoyl-sn-glycerol 3-phosphate | cytosol | 2.3.1.51 | g.2732.peg.1262 or g.2732.peg.3935 | -
CDP-diacylglycerol synthetase (n-C18:1) | CTP + H+ + 1,2-dioctadec-11-enoyl-sn-glycerol 3-phosphate → CDP-1,2-dioctadec-11-enoylglycerol + Diphosphate | cytosol | 2.7.7.41 | g.2732.peg.2759 | -
Phosphatidylglycerol synthase (n-C18:1) | CDP-1,2-dioctadec-11-enoylglycerol + Glycerol 3-phosphate → CMP + H+ + Phosphatidylglycerophosphate (dioctadec-11-enoyl, n-C18:1) | cytosol | 2.7.8.5 | g.2732.peg.1751 | -
Lysophospholipase L1 (2-acylglycerophosphotidate, n-C18:1) | 1-octadec-11-enoyl-sn-glycerol 3-phosphate + H2O → Glycerol 3-phosphate + H+ + octadecenoate (n-C18:1) | cytosol | 3.1.1.5 | g.2732.peg.676 | -
anteisopentadecanoyl-glycerol-3-phosphate O-acyltransferase | fa4coa,Anteiso-C15:0 CoA Anteisopentadecanoyl-CoA + Glycerol 3-phosphate + H+ → 1-anteisopentadecanoyl-sn-glycerol 3-phosphate (12-methyl-tetradecanoyl, anteiso-C15) + CoA | cytosol | 2.3.1.15 | g.2732.peg.299 and g.2732.peg.802 | -
anteisopentadecanoyl-1-acylglycerol-3-phosphate O-acyltransferase | 1-anteisopentadecanoyl-sn-glycerol 3-phosphate (12-methyl-tetradecanoyl, anteiso-C15) + fa4coa,Anteiso-C15:0 CoA Anteisopentadecanoyl-CoA → CoA + H+ + 1,2-dianteisopentadecanoyl-sn-glycerol 3-phosphate (12-methyl-tetradecanoyl, anteiso-C15) | cytosol | 2.3.1.51 | g.2732.peg.3935 or g.2732.peg.1262 | -
anteisopentadecanoyl-phosphatidate cytidylyltransferase | CTP + H+ + 1,2-dianteisopentadecanoyl-sn-glycerol 3-phosphate (12-methyl-tetradecanoyl, anteiso-C15) → CDP-1,2-dianteisopentadecanoylglycerol (12-methyl-tetradecanoyl, anteiso-C15) + Diphosphate | cytosol | 2.7.7.41 | g.2732.peg.2759 | -
anteisopentadecanoyl-CDPdiacylglycerolsn-glycerol-3-phosphate 3-phosphatidyltransferase | CDP-1,2-dianteisopentadecanoylglycerol (12-methyl-tetradecanoyl, anteiso-C15) + Glycerol 3-phosphate → CMP + H+ + Phosphatidylglycerophosphate (12-methyl-tetradecanoyl, anteiso-C15) | cytosol | 2.7.8.5 | g.2732.peg.1751 | -
anteisoheptadecanoyl-glycerol-3-phosphate O-acyltransferase | fa12coa,Anteiso-C17:0 CoA Anteisoheptadecanoyl-CoA + Glycerol 3-phosphate → 1-anteisoheptadecanoyl-sn-glycerol 3-phosphate (14-methyl-hexadecanoyl, anteiso-C17) + CoA | cytosol | 2.3.1.15 | g.2732.peg.299 and g.2732.peg.802 | -
anteisoheptadecanoyl-1-acylglycerol-3-phosphate O-acyltransferase | 1-anteisoheptadecanoyl-sn-glycerol 3-phosphate (14-methyl-hexadecanoyl, anteiso-C17) + fa12coa,Anteiso-C17:0 CoA Anteisoheptadecanoyl-CoA → CoA + 1,2-dianteisoheptadecanoyl-sn-glycerol 3-phosphate (14-methyl-hexadecanoyl, anteiso-C17) | cytosol | 2.3.1.51 | g.2732.peg.1262 or g.2732.peg.3935 | -
anteisoheptadecanoyl-phosphatidate cytidylyltransferase | CTP + H+ + 1,2-dianteisoheptadecanoyl-sn-glycerol 3-phosphate (14-methyl-hexadecanoyl, anteiso-C17) → CDP-1,2-dianteisoheptadecanoylglycerol (14-methyl-hexadecanoyl, anteiso-C17) + Diphosphate | cytosol | 2.7.7.41 | g.2732.peg.2759 | -
anteisoheptadecanoyl-CDPdiacylglycerolsn-glycerol-3-phosphate 3-phosphatidyltransferase | CDP-1,2-dianteisoheptadecanoylglycerol (14-methyl-hexadecanoyl, anteiso-C17) + Glycerol 3-phosphate → CMP + H+ + Phosphatidylglycerophosphate (14-methyl-hexadecanoyl, anteiso-C17) | cytosol | 2.7.8.5 | g.2732.peg.1751 | -
anteisoheptadecanoyl-Phosphatidylglycerophosphate phosphohydrolase | H2O + Phosphatidylglycerophosphate (14-methyl-hexadecanoyl, anteiso-C17) → Phosphatidylglycerol (14-methyl-hexadecanoyl, anteiso-C17) + phosphate | cytosol | 3.1.3.27 | - | -
anteisoheptadecanoyl-CDPdiacylglycerol-serine O-phosphatidyltransferase | CDP-1,2-dianteisoheptadecanoylglycerol (14-methyl-hexadecanoyl, anteiso-C17) + L-serine → CMP + H+ + Phosphatidylserine (14-methyl-hexadecanoyl, anteiso-C17) | cytosol | 2.7.8.8 | - | -
anteisoheptadecanoyl-phosphatidylserine decarboxylase | H+ + Phosphatidylserine (14-methyl-hexadecanoyl, anteiso-C17) → CO2 + Phosphatidylethanolamine (14-methyl-hexadecanoyl, anteiso-C17) | cytosol | 4.1.1.65 | - | -
anteisoheptadecanoyl-phosphatidic acid phosphatase | H2O + 1,2-dianteisoheptadecanoyl-sn-glycerol 3-phosphate (14-methyl-hexadecanoyl, anteiso-C17) → 1,2-Dianteisoheptadecanoyl-sn-glycerol + phosphate | cytosol | 3.1.3.4 | - | -
anteisoheptadecanoyl-UDP-glucosyltransferase (monoglucosyl) | 1,2-Dianteisoheptadecanoyl-sn-glycerol + UDPglucose ⇌ H+ + Monoglucosyl-1,2 dianteisoheptadecanoylglycerol + UDP | cytosol | - | - | -
anteisoheptadecanoyl-UDP-glucosyltransferase (diglucosyl) | Monoglucosyl-1,2 dianteisoheptadecanoylglycerol + UDPglucose ⇌ Diglucosyl-1,2 dianteisoheptadecanoylglycerol + H+ + UDP | cytosol | - | - | -
isotetradecanoyl-glycerol-3-phosphate O-acyltransferase | Glycerol 3-phosphate + H+ + fa1coa,Iso-C14:0 CoA Isotetradecanoyl-CoA → 1-isotetradecanoyl-sn-glycerol 3-phosphate (12-methyl-tridecanoyl, iso-C14) + CoA | cytosol | 2.3.1.15 | g.2732.peg.802 and g.2732.peg.299 | -
isotetradecanoyl-1-acylglycerol-3-phosphate O-acyltransferase | 1-isotetradecanoyl-sn-glycerol 3-phosphate (12-methyl-tridecanoyl, iso-C14) + fa1coa,Iso-C14:0 CoA Isotetradecanoyl-CoA → CoA + H+ + 1,2-diisotetradecanoyl-sn-glycerol 3-phosphate (12-methyl-tridecanoyl, iso-C14) | cytosol | 2.3.1.51 | g.2732.peg.1262 or g.2732.peg.3935 | -
isotetradecanoyl-phosphatidate cytidylyltransferase | CTP + H+ + 1,2-diisotetradecanoyl-sn-glycerol 3-phosphate (12-methyl-tridecanoyl, iso-C14) → CDP-1,2-diisotetradecanoylglycerol (12-methyl-tridecanoyl, iso-C14) + Diphosphate | cytosol | 2.7.7.41 | g.2732.peg.2759 | -
isotetradecanoyl-CDPdiacylglycerolsn-glycerol-3-phosphate 3-phosphatidyltransferase | CDP-1,2-diisotetradecanoylglycerol (12-methyl-tridecanoyl, iso-C14) + Glycerol 3-phosphate → CMP + H+ + Phosphatidylglycerophosphate (12-methyltridecanoyl, iso-C14) | cytosol | 2.7.8.5 | g.2732.peg.1751 | -
isopentadecanoyl-glycerol-3-phosphate O-acyltransferase | Glycerol 3-phosphate + H+ + fa3coa,Iso-C15:0 CoA Isopentadecanoyl-CoA → 1-isopentadecanoyl-sn-glycerol 3-phosphate (13-methyl-tetradecanoyl, iso-C15) + CoA | cytosol | 2.3.1.15 | g.2732.peg.802 and g.2732.peg.299 | -
isopentadecanoyl-1-acylglycerol-3-phosphate O-acyltransferase | 1-isopentadecanoyl-sn-glycerol 3-phosphate (13-methyl-tetradecanoyl, iso-C15) + fa3coa,Iso-C15:0 CoA Isopentadecanoyl-CoA → CoA + H+ + 1,2-diisopentadecanoyl-sn-glycerol 3-phosphate (13-methyl-tetradecanoyl, iso-C15) | cytosol | 2.3.1.51 | g.2732.peg.1262 or g.2732.peg.3935 | -
isopentadecanoyl-phosphatidate cytidylyltransferase | CTP + H+ + 1,2-diisopentadecanoyl-sn-glycerol 3-phosphate (13-methyl-tetradecanoyl, iso-C15) → CDP-1,2-diisopentadecanoylglycerol (13-methyl-tetradecanoyl, iso-C15) + Diphosphate | cytosol | 2.7.7.41 | g.2732.peg.2759 | -
isopentadecanoyl-CDPdiacylglycerolsn-glycerol-3-phosphate 3-phosphatidyltransferase | CDP-1,2-diisopentadecanoylglycerol (13-methyl-tetradecanoyl, iso-C15) + Glycerol 3-phosphate → CMP + H+ + Phosphatidylglycerophosphate (13-methyltetradecanoyl, iso-C15) | cytosol | 2.7.8.5 | g.2732.peg.1751 | -
isohexadecanoyl-glycerol-3-phosphate O-acyltransferase | Glycerol 3-phosphate + H+ + fa6coa,Iso-C16:0 CoA Isohexadecanoyl-CoA → 1-isohexadecanoyl-sn-glycerol 3-phosphate (14-methyl-pentadecanoyl, iso-C16) + CoA | cytosol | 2.3.1.15 | g.2732.peg.299 and g.2732.peg.802 | -
isohexadecanoyl-1-acylglycerol-3-phosphate O-acyltransferase | 1-isohexadecanoyl-sn-glycerol 3-phosphate (14-methyl-pentadecanoyl, iso-C16) + fa6coa,Iso-C16:0 CoA Isohexadecanoyl-CoA → CoA + H+ + 1,2-diisohexadecanoyl-sn-glycerol 3-phosphate (14-methyl-pentadecanoyl, iso-C16) | cytosol | 2.3.1.51 | g.2732.peg.3935 or g.2732.peg.1262 | -
isohexadecanoyl-phosphatidate cytidylyltransferase | CTP + H+ + 1,2-diisohexadecanoyl-sn-glycerol 3-phosphate (14-methyl-pentadecanoyl, iso-C16) → CDP-1,2-diisohexadecanoylglycerol (14-methyl-pentadecanoyl, iso-C16) + Diphosphate | cytosol | 2.7.7.41 | g.2732.peg.2759 | -
isohexadecanoyl-CDPdiacylglycerolsn-glycerol-3-phosphate 3-phosphatidyltransferase | CDP-1,2-diisohexadecanoylglycerol (14-methyl-pentadecanoyl, iso-C16) + Glycerol 3-phosphate → CMP + H+ + Phosphatidylglycerophosphate (14-methylpentadecanoyl, iso-C16) | cytosol | 2.7.8.5 | g.2732.peg.1751 | -
isoheptadecanoyl-glycerol-3-phosphate O-acyltransferase | Glycerol 3-phosphate + fa11coa, Iso-C17:0 CoA Isoheptadecanoyl-CoA → 1-isoheptadecanoyl-sn-glycerol 3-phosphate (15-methyl-hexadecanoyl, iso-C17) + CoA | cytosol | 2.3.1.15 | g.2732.peg.299 and g.2732.peg.802 | -
isoheptadecanoyl-1-acylglycerol-3-phosphate O-acyltransferase | 1-isoheptadecanoyl-sn-glycerol 3-phosphate (15-methyl-hexadecanoyl, iso-C17) + fa11coa, Iso-C17:0 CoA Isoheptadecanoyl-CoA → CoA + 1,2-diisoheptadecanoyl-sn-glycerol 3-phosphate (15-methyl-hexadecanoyl, iso-C17) | cytosol | 2.3.1.51 | g.2732.peg.1262 or g.2732.peg.3935 | -
isoheptadecanoyl-phosphatidate cytidylyltransferase | CTP + H+ + 1,2-diisoheptadecanoyl-sn-glycerol 3-phosphate (15-methyl-hexadecanoyl, iso-C17) → CDP-1,2-diisoheptadecanoylglycerol (15-methyl-hexadecanoyl, iso-C17) + Diphosphate | cytosol | 2.7.7.41 | g.2732.peg.2759 | -
isoheptadecanoyl-CDPdiacylglycerolsn-glycerol-3-phosphate 3-phosphatidyltransferase | CDP-1,2-diisoheptadecanoylglycerol (15-methyl-hexadecanoyl, iso-C17) + Glycerol 3-phosphate → CMP + H+ + Phosphatidylglycerophosphate (15-methyl-hexadecanoyl, iso-C17) | cytosol | 2.7.8.5 | g.2732.peg.1751 | -
isoheptadecanoyl-Phosphatidylglycerophosphate phosphohydrolase | H2O + Phosphatidylglycerophosphate (15-methyl-hexadecanoyl, iso-C17) → Phosphatidylglycerol (15-methyl-hexadecanoyl, iso-C17) + phosphate | cytosol | 3.1.3.27 | - | -
isoheptadecanoyl-CDPdiacylglycerol-serine O-phosphatidyltransferase | CDP-1,2-diisoheptadecanoylglycerol (15-methyl-hexadecanoyl, iso-C17) + L-serine → CMP + H+ + Phosphatidylserine (15-methyl-hexadecanoyl, iso-C17) | cytosol | 2.7.8.8 | - | -
isoheptadecanoyl-phosphatidylserine decarboxylase | H+ + Phosphatidylserine (15-methyl-hexadecanoyl, iso-C17) → CO2 + Phosphatidylethanolamine (15-methyl-hexadecanoyl, iso-C17) | cytosol | 4.1.1.65 | - | -
isoheptadecanoyl-phosphatidic acid phosphatase | H2O + 1,2-diisoheptadecanoyl-sn-glycerol 3-phosphate (15-methyl-hexadecanoyl, iso-C17) → 1,2-Diisoheptadecanoyl-sn-glycerol + phosphate | cytosol | 3.1.3.4 | - | -
glycerol-3-phosphate cytidylyltransferase | CTP + Glycerol 3-phosphate + H+ → CDPglycerol + Diphosphate | cytosol | 2.7.7.39 | - | -
Glycerol-3-Phosphate Dehydrogenase (NAD) | Glycerol 3-phosphate + NAD+ ⇌ Dihydroxyacetone phosphate + H+ + NADH | cytosol | 1.1.1.94 | g.2732.peg.685 or g.2732.peg.685 | -
Alkaline Phosphatase | Dihydroxyacetone phosphate + H2O → glycerone + phosphate | cytosol | 3.1.3.1 | g.2732.peg.3634 | -
glycerol-3-phosphate dehydrogenase (NADP) | Glycerol 3-phosphate + NADP+ → Dihydroxyacetone phosphate + H+ + NADPH | cytosol | 1.1.1.94 | g.2732.peg.685 or g.2732.peg.685 | -
Phosphatidylserine syntase (n-C18:0) | CDP-1,2-dioctadecanoylglycerol + L-serine → CMP + H+ + phosphatidylserine (dioctadecanoyl, n-C18:0) | cytosol | 2.7.8.8 | - | -
Phosphatidylserine decarboxylase (n-C18:0) | H+ + phosphatidylserine (dioctadecanoyl, n-C18:0) → CO2 + phosphatidylethanolamine (dioctadecanoyl, n-C18:0) | cytosol | 4.1.1.65 | - | -
Glycerophosphodiester Phosphodiesterase (Glycerophosphocholine) | sn-Glycero-3-phosphocholine + H2O → Choline + Glycerol 3-phosphate + H+ | cytosol | 3.1.4.2, 3.1.4.46 | g.2732.peg.2836 or g.2732.peg.3680 | -
Lysophospholipase L1 (2-acylglycerophosphoethanolamine, n-C12:0) | 1-Acyl-sn-glycero-3-phosphoethanolamine (n-C12:0) + H2O → laurate + sn-Glycero-3-phosphoethanolamine + H+ | cytosol | 3.1.1.5 | g.2732.peg.676 | -
Glycerophosphodiester phosphodiesterase (Glycerophosphoethanolamine) | sn-Glycero-3-phosphoethanolamine + H2O → Ethanolamine + Glycerol 3-phosphate + H+ | cytosol | 3.1.4.46 | g.2732.peg.3680 or g.2732.peg.2836 | -
Lysophospholipase L1 (2-acylglycerophosphoethanolamine, n-C14:0) | 1-Acyl-sn-glycero-3-phosphoethanolamine (n-C14:0) + H2O → sn-Glycero-3-phosphoethanolamine + H+ + tetradecanoate (n-C14:0) | cytosol | 3.1.1.5 | g.2732.peg.676 | -
Lysophospholipase L1 (2-acylglycerophosphoethanolamine, n-C14:1) | 1-Acyl-sn-glycero-3-phosphoethanolamine (n-C14:1) + H2O → sn-Glycero-3-phosphoethanolamine + H+ + tetradecenoate (n-C14:1) | cytosol | 3.1.1.5 | g.2732.peg.676 | -
Lysophospholipase L1 (2-acylglycerophosphoethanolamine, n-C16:0) | 1-Acyl-sn-glycero-3-phosphoethanolamine (n-C16:0) + H2O → sn-Glycero-3-phosphoethanolamine + H+ + Hexadecanoate (n-C16:0) | cytosol | 3.1.1.5 | g.2732.peg.676 | -
Lysophospholipase L1 (2-acylglycerophosphoethanolamine, n-C16:1) | 1-Acyl-sn-glycero-3-phosphoethanolamine (n-C16:1) + H2O → sn-Glycero-3-phosphoethanolamine + H+ + Hexadecenoate (n-C16:1) | cytosol | 3.1.1.5 | g.2732.peg.676 | -
Lysophospholipase L1 (2-acylglycerophosphoethanolamine, n-C18:0) | 1-Acyl-sn-glycero-3-phosphoethanolamine (n-C18:0) + H2O → sn-Glycero-3-phosphoethanolamine + H+ + octadecanoate (n-C18:0) | cytosol | 3.1.1.5 | g.2732.peg.676 | -
Lysophospholipase L1 (2-acylglycerophosphoethanolamine, n-C18:1) | 1-Acyl-sn-glycero-3-phosphoethanolamine (n-C18:1) + H2O → sn-Glycero-3-phosphoethanolamine + H+ + octadecenoate (n-C18:1) | cytosol | 3.1.1.5 | g.2732.peg.676 | -
Lysophospholipase L1 (2-acylglycerophosphoglycerol, n-C12:0) | 1-Acyl-sn-glycero-3-phosphoglycerol (n-C12:0) + H2O → laurate + Glycerophosphoglycerol + H+ | cytosol | 3.1.1.5 | g.2732.peg.676 | -
Glycerophosphodiester phosphodiesterase (Glycerophosphoglycerol) | Glycerophosphoglycerol + H2O → Glycerol 3-phosphate + Glycerol + H+ | cytosol | 3.1.4.46 | g.2732.peg.3680 or g.2732.peg.2836 | -
Lysophospholipase L1 (2-acylglycerophosphoglycerol, n-C14:0) | 1-Acyl-sn-glycero-3-phosphoglycerol (n-C14:0) + H2O → Glycerophosphoglycerol + H+ + tetradecanoate (n-C14:0) | cytosol | 3.1.1.5 | g.2732.peg.676 | -
Lysophospholipase L1 (2-acylglycerophosphoglycerol, n-C14:1) | 1-Acyl-sn-glycero-3-phosphoglycerol (n-C14:1) + H2O → Glycerophosphoglycerol + H+ + tetradecenoate (n-C14:1) | cytosol | 3.1.1.5 | g.2732.peg.676 | -
Lysophospholipase L1 (2-acylglycerophosphoglycerol, n-C16:0) | 1-Acyl-sn-glycero-3-phosphoglycerol (n-C16:0) + H2O → Glycerophosphoglycerol + H+ + Hexadecanoate (n-C16:0) | cytosol | 3.1.1.5 | g.2732.peg.676 | -
Lysophospholipase L1 (2-acylglycerophosphoglycerol, n-C16:1) | 1-Acyl-sn-glycero-3-phosphoglycerol (n-C16:1) + H2O → Glycerophosphoglycerol + H+ + Hexadecenoate (n-C16:1) | cytosol | 3.1.1.5 | g.2732.peg.676 | -
Lysophospholipase L1 (2-acylglycerophosphoglycerol, n-C18:0) | 1-Acyl-sn-glycero-3-phosphoglycerol (n-C18:0) + H2O → Glycerophosphoglycerol + H+ + octadecanoate (n-C18:0) | cytosol | 3.1.1.5 | g.2732.peg.676 | -
Lysophospholipase L1 (2-acylglycerophosphoglycerol, n-C18:1) | 1-Acyl-sn-glycero-3-phosphoglycerol (n-C18:1) + H2O → Glycerophosphoglycerol + H+ + octadecenoate (n-C18:1) | cytosol | 3.1.1.5 | g.2732.peg.676 | -
Lysophospholipase L2 (2-acylglycerophosphotidate, n-C12:0) | 2-dodecanoyl-sn-glycerol 3-phosphate + H2O → laurate + Glycerol 3-phosphate + 2 H+ | cytosol | 3.1.1.5 | g.2732.peg.676 | -
Lysophospholipase L2 (2-acylglycerophosphotidate, n-C14:0) | 2-tetradecanoyl-sn-glycerol 3-phosphate + H2O → Glycerol 3-phosphate + 2 H+ + tetradecanoate (n-C14:0) | cytosol | 3.1.1.5 | g.2732.peg.676 | -
Lysophospholipase L2 (2-acylglycerophosphotidate, n-C14:1) | 2-tetradec-7-enoyl-sn-glycerol 3-phosphate + H2O → Glycerol 3-phosphate + 2 H+ + tetradecenoate (n-C14:1) | cytosol | 3.1.1.5 | g.2732.peg.676 | -
Lysophospholipase L2 (2-acylglycerophosphotidate, n-C16:0) | 2-hexadecanoyl-sn-glycerol 3-phosphate + H2O → Glycerol 3-phosphate + 2 H+ + Hexadecanoate (n-C16:0) | cytosol | 3.1.1.5 | g.2732.peg.676 | -
Lysophospholipase L2 (2-acylglycerophosphotidate, n-C16:1) | 2-hexadec-9-enoyl-sn-glycerol 3-phosphate + H2O → Glycerol 3-phosphate + 2 H+ + Hexadecenoate (n-C16:1) | cytosol | 3.1.1.5 | g.2732.peg.676 | -
Lysophospholipase L2 (2-acylglycerophosphotidate, n-C18:0) | 2-octadecanoyl-sn-glycerol 3-phosphate + H2O → Glycerol 3-phosphate + 2 H+ + octadecanoate (n-C18:0) | cytosol | 3.1.1.5 | g.2732.peg.676 | -
Lysophospholipase L2 (2-acylglycerophosphotidate, n-C18:1) | 2-octadec-11-enoyl-sn-glycerol 3-phosphate + H2O → Glycerol 3-phosphate + 2 H+ + octadecenoate (n-C18:1) | cytosol | 3.1.1.5 | g.2732.peg.676 | -
Lysophospholipase L2 (2-acylglycerophosphoethanolamine, n-C12:0) | 2-Acyl-sn-glycero-3-phosphoethanolamine (n-C12:0) + H2O → laurate + sn-Glycero-3-phosphoethanolamine + H+ | cytosol | 3.1.1.5 | g.2732.peg.676 | -
Lysophospholipase L2 (2-acylglycerophosphoethanolamine, n-C14:0) | 2-Acyl-sn-glycero-3-phosphoethanolamine (n-C14:0) + H2O → sn-Glycero-3-phosphoethanolamine + H+ + tetradecanoate (n-C14:0) | cytosol | 3.1.1.5 | g.2732.peg.676 | -
Lysophospholipase L2 (2-acylglycerophosphoethanolamine, n-C14:1) | 2-Acyl-sn-glycero-3-phosphoethanolamine (n-C14:1) + H2O → sn-Glycero-3-phosphoethanolamine + H+ + tetradecenoate (n-C14:1) | cytosol | 3.1.1.5 | g.2732.peg.676 | -
Lysophospholipase L2 (2-acylglycerophosphoethanolamine, n-C16:0) | 2-Acyl-sn-glycero-3-phosphoethanolamine (n-C16:0) + H2O → sn-Glycero-3-phosphoethanolamine + H+ + Hexadecanoate (n-C16:0) | cytosol | 3.1.1.5 | g.2732.peg.676 | -
Lysophospholipase L2 (2-acylglycerophosphoethanolamine, n-C16:1) | 2-Acyl-sn-glycero-3-phosphoethanolamine (n-C16:1) + H2O → sn-Glycero-3-phosphoethanolamine + H+ + Hexadecenoate (n-C16:1) | cytosol | 3.1.1.5 | g.2732.peg.676 | -
Lysophospholipase L2 (2-acylglycerophosphoethanolamine, n-C18:0) | 2-Acyl-sn-glycero-3-phosphoethanolamine (n-C18:0) + H2O → sn-Glycero-3-phosphoethanolamine + H+ + octadecanoate (n-C18:0) | cytosol | 3.1.1.5 | g.2732.peg.676 | -
Lysophospholipase L2 (2-acylglycerophosphoethanolamine, n-C18:1) | 2-Acyl-sn-glycero-3-phosphoethanolamine (n-C18:1) + H2O → sn-Glycero-3-phosphoethanolamine + H+ + octadecenoate (n-C18:1) | cytosol | 3.1.1.5 | g.2732.peg.676 | -
Lysophospholipase L2 (2-acylglycerophosphoglycerol, n-C12:0) | 2-Acyl-sn-glycero-3-phosphoglycerol (n-C12:0) + H2O → laurate + Glycerophosphoglycerol + H+ | cytosol | 3.1.1.5 | g.2732.peg.676 | -
Lysophospholipase L2 (2-acylglycerophosphoglycerol, n-C14:0) | 2-Acyl-sn-glycero-3-phosphoglycerol (n-C14:0) + H2O → Glycerophosphoglycerol + H+ + tetradecanoate (n-C14:0) | cytosol | 3.1.1.5 | g.2732.peg.676 | -
Lysophospholipase L2 (2-acylglycerophosphoglycerol, n-C14:1) | 2-Acyl-sn-glycero-3-phosphoglycerol (n-C14:1) + H2O → Glycerophosphoglycerol + H+ + tetradecenoate (n-C14:1) | cytosol | 3.1.1.5 | g.2732.peg.676 | -
Lysophospholipase L2 (2-acylglycerophosphoglycerol, n-C16:0) | 2-Acyl-sn-glycero-3-phosphoglycerol (n-C16:0) + H2O → Glycerophosphoglycerol + H+ + Hexadecanoate (n-C16:0) | cytosol | 3.1.1.5 | g.2732.peg.676 | -
Lysophospholipase L2 (2-acylglycerophosphoglycerol, n-C16:1) | 2-Acyl-sn-glycero-3-phosphoglycerol (n-C16:1) + H2O → Glycerophosphoglycerol + H+ + Hexadecenoate (n-C16:1) | cytosol | 3.1.1.5 | g.2732.peg.676 | -
Lysophospholipase L2 (2-acylglycerophosphoglycerol, n-C18:0) | 2-Acyl-sn-glycero-3-phosphoglycerol (n-C18:0) + H2O → Glycerophosphoglycerol + H+ + octadecanoate (n-C18:0) | cytosol | 3.1.1.5 | g.2732.peg.676 | -
Lysophospholipase L2 (2-acylglycerophosphoglycerol, n-C18:1) | 2-Acyl-sn-glycero-3-phosphoglycerol (n-C18:1) + H2O → Glycerophosphoglycerol + H+ + octadecenoate (n-C18:1) | cytosol | 3.1.1.5 | g.2732.peg.676 | -
Phosphoethanolamine Cytidyltransferase | CTP + O-phosphonatoethanaminium(1-) + H+ → CDP-ethanolamine(1-) + Diphosphate | cytosol | 2.7.7.14 | g.2732.peg.1480 | -